Organism: Bacillus safensis. Proteins placed by automatic annotation (unreviewed entries).

Sub-pathway: XMP from IMP
Step 1 of 1: IMP dehydrogenase (EC 1.1.1.205). Genes: guaB_1 (FX981_01530, A0A1L6ZDQ1)
  IMP + NAD(+) + H2O = XMP + NADH + H(+) [RHEA:11708]

Pathway: XMP biosynthesis via de novo pathway (purine metabolism) in Bacillus safensis.
